Maackiain biosynthesis

Organism: Zea mays
Source: Plant Reactome R-ZMA-1119395

Inferred computationally, by protein orthology, from the curated rice pathway; names of forms and residue numbers follow that pathway's proteins.

Parent pathway: Secondary metabolism

Steps:

Step 1: 2'-hydroxypseudobaptigenin+NADPH->(-)-sophorol+NADP+
2'-hydroxypseudobaptigenin + NADPH → (-)-sophorol + NADP+
Compartment: cytosol
Catalysed by: LOC542717, 2'-hydroxyisoflavone reductase activity (EC 1.3.1.45)

Members (1): LOC542717